Regulation of seed size

Organism: Secale cereale
Source: Plant Reactome R-SCR-9035605

Inferred computationally, by protein orthology, from the curated rice pathway; names of forms and residue numbers follow that pathway's proteins.

Parent pathway: Seed development
Child pathways:
- Brassinosteroid signaling
- Auxin signalling

Steps (the source gives no order):

1. Localization of SPL13
Reaction: SECCE3Rv1G0187180 [cytosol] -> SECCE3Rv1G0187180 [nucleoplasm]

2. Localization of SPL14
Reaction: SECCE4Rv1G0244430 [cytosol] -> SECCE4Rv1G0244430 [nucleoplasm]

3. Localization of SPL16
Reaction: SECCE4Rv1G0242710 [cytosol] -> SECCE4Rv1G0242710 [nucleoplasm]

4. Localization of GRF6
Reaction: SECCE4Rv1G0221290 [cytosol] -> SECCE4Rv1G0221290 [nucleoplasm]

5. Formation of RGB1-GS3 complex
Reaction: SECCE4Rv1G0283010 + SECCE4Rv1G0216330 -> RGB1-GS3 complex
Takes place in: plasma membrane
Where:
  RGB1-GS3 complex = complex of SECCE4Rv1G0283010, SECCE4Rv1G0216330

Genes (sub-pathways included) (85): SECCE1Rv1G0012170, SECCE1Rv1G0012980, SECCE1Rv1G0014340, SECCE1Rv1G0024480, SECCE1Rv1G0024940, SECCE1Rv1G0027590, SECCE1Rv1G0029400, SECCE1Rv1G0031100, SECCE1Rv1G0047940, SECCE1Rv1G0056200, SECCE1Rv1G0057090, SECCE1Rv1G0059840, SECCE2Rv1G0086070, SECCE2Rv1G0096520, SECCE2Rv1G0101230, SECCE2Rv1G0104120, SECCE2Rv1G0106080, SECCE2Rv1G0128040, SECCE2Rv1G0129000, SECCE2Rv1G0131590, SECCE2Rv1G0135380, SECCE2Rv1G0141770, SECCE3Rv1G0152400, SECCE3Rv1G0161360, SECCE3Rv1G0166270, SECCE3Rv1G0166560, SECCE3Rv1G0168620, SECCE3Rv1G0171090, SECCE3Rv1G0181390, SECCE3Rv1G0181990, SECCE3Rv1G0185940, SECCE3Rv1G0186830, SECCE3Rv1G0187180, SECCE3Rv1G0189630, SECCE3Rv1G0193940, SECCE3Rv1G0209350, SECCE3Rv1G0210410, SECCE4Rv1G0216330, SECCE4Rv1G0219310, SECCE4Rv1G0221290, SECCE4Rv1G0227820, SECCE4Rv1G0230650, SECCE4Rv1G0234330, SECCE4Rv1G0242460, SECCE4Rv1G0242710, SECCE4Rv1G0244430, SECCE4Rv1G0251630, SECCE4Rv1G0255280, SECCE4Rv1G0260530, SECCE4Rv1G0278930, SECCE4Rv1G0283010, SECCE4Rv1G0284030, SECCE5Rv1G0300120, SECCE5Rv1G0303490, SECCE5Rv1G0310860, SECCE5Rv1G0322860, SECCE5Rv1G0332520, SECCE5Rv1G0336120, SECCE5Rv1G0351400, SECCE5Rv1G0352000, SECCE5Rv1G0356640, SECCE5Rv1G0361830, SECCE5Rv1G0367820, SECCE6Rv1G0391190, SECCE6Rv1G0407340, SECCE6Rv1G0408280, SECCE6Rv1G0409060, SECCE6Rv1G0413450, SECCE6Rv1G0419560, SECCE6Rv1G0422870, SECCE7Rv1G0457740, SECCE7Rv1G0464980, SECCE7Rv1G0467750, SECCE7Rv1G0475850, SECCE7Rv1G0490980, SECCE7Rv1G0491050, SECCE7Rv1G0493640, SECCE7Rv1G0496860, SECCE7Rv1G0499350, SECCE7Rv1G0506620, SECCE7Rv1G0511050, SECCE7Rv1G0513470, SECCE7Rv1G0513800, SECCEUnv1G0528490, SECCEUnv1G0534190